EMBL GEMs Aminobacterium colombiense DSM 12261: genome-scale metabolic model of Aminobacterium colombiense DSM 12261
Built automatically with CarveMe from the RefSeq genome (Machado et al. 2018, PMID 30192979).

The model has 1226 reactions, 956 metabolites and 500 genes. Metabolites by compartment: cytosol 709, periplasm 137, extracellular space 110.
The model file names no subsystems; reactions are grouped by the subsystem or pathway that their identifiers have in BiGG, VMH, KEGG or MetaCyc, so a group may be only a fragment of its pathway.

Subsystems (reactions, genes):
- Glycerophospholipid metabolism: 120, 11
- Exchange and demand reactions: 108, 0
- Cell Envelope Biosynthesis: 101, 29
- Cofactor and Prosthetic Group Biosynthesis: 81, 52
- Nucleotide Salvage Pathway: 80, 34
- Transport, Inner Membrane: 68, 23
- Alternate Carbon Metabolism: 68, 45
- Transport: 56, 43
- Lipopolysaccharide Biosynthesis / Recycling: 52, 21
- Transport, Outer Membrane Porin: 37, 0
- Transport, extracellular: 27, 14
- Arginine and proline metabolism: 23, 16
- Purine and Pyrimidine Biosynthesis: 23, 23
- Glycolysis / Gluconeogenesis: 21, 26
- Membrane Lipid Metabolism: 20, 6
- Reactions with no subsystem: 17, 15
- Inorganic Ion Transport and Metabolism: 17, 11
- Histidine metabolism: 14, 15
- Valine, leucine, and isoleucine metabolism: 13, 8
- Amino acids and related molecules: 12, 7
- Cysteine Metabolism: 12, 10
- Murein Recycling: 12, 7
- Threonine and Lysine Metabolism: 12, 16
- Folate Metabolism: 11, 12
- PHAs Metabolism: 10, 1
- Transport, Outer Membrane: 9, 3
- Methionine Metabolism: 9, 7
- Murein Biosynthesis: 9, 5
- Citric Acid Cycle: 7, 12
- Pentose phosphate pathway: 7, 8
- Tyrosine, Tryptophan, and Phenylalanine Metabolism: 7, 15
- 4 hydroxyphenylacetate catabolism: 6, 2
- Vitamins and Cofactor Biosynthesis: 6, 4
- Glycine and Serine Metabolism: 6, 9
- Alanine and Aspartate Metabolism: 6, 11
- Nitrogen metabolism: 6, 4
- Lysine metabolism: 6, 4
- Pyruvate metabolism: 5, 6
- Energy Metabolism: 5, 4
- Central Metabolism: 5, 9
- NAD Metabolism: 5, 3
- Lysine biosynthesis: 4, 2
- Nucleotide Metabolism: 4, 4
- Valine, leucine and isoleucine degradation: 4, 0
- Glutamate metabolism: 4, 3
- Anaplerotic Reactions: 4, 6
- TCA cycle: 3, 4
- Butanoate metabolism: 3, 2
- Pyrimidine metabolism: 3, 3
- Fatty acid activation: 3, 1
- Carbohydrates and related molecules: 3, 1
- Glyoxylate Metabolism: 3, 1
- Amino Acid Metabolism: 3, 2
- Glycolysis: 2, 1
- Tyrosine metabolism: 2, 1
- Redox Metabolism: 2, 0
- Tryptophan metabolism: 2, 4
- Aromatic Compound degradation: 2, 0
- Oxidative Phosphorylation: 2, 3
- Folate biosynthesis: 2, 0
- Pyrimidine catabolism: 2, 1
- Riboflavin metabolism: 2, 1
- Fatty Acid Metabolism: 2, 0
- Galactose metabolism: 2, 0
- Methylglyoxal Metabolism: 2, 1
- Sulfur metabolism: 2, 0
- Biomass and maintenance functions: 2, 2
- Pentose and glucuronate interconversions: 2, 1
- Glycine, serine, alanine, and threonine metabolism: 2, 2
- Aminosugars metabolism: 1, 0
- Lipids: 1, 0
- Nucleotides: 1, 1
- Purine metabolism: 1, 0
- Secondary transporters: 1, 0
- Tetrahydrobiopterin: 1, 1
- Fatty Acid Degradation: 1, 1
- Phosphate and sulfur: 1, 0
- Membrane bioenergetics: 1, 1
- Glycine, serine and threonine metabolism: 1, 4
- One carbon pool by folate: 1, 1
- DGLU transport: 1, 0
- Calvin cycle/Pentose phosphate pathway: 1, 0
- Glutathione metabolism: 1, 0
- Terpenoid backbone biosynthesis: 1, 1
- Citrate cycle (TCA cycle): 1, 1
- ICIT transport: 1, 0
- Channel-type facilitator: 1, 4
- Starch and sucrose metabolism: 1, 1
- Fructose and mannose metabolism: 1, 1
- Inositol phosphate metabolism: 1, 0
- Nicotinate and nicotinamide metabolism: 1, 1
- Other: 1, 0
- Nitrite metabolism: 1, 1
- Photorespiration/Glyoxylate Degredation: 1, 1
- Homogentisate Pathway: 1, 0
- Nucleotides and nucleic acids: 1, 1
- Alanine, aspartate and glutamate metabolism: 1, 1
- Glyoxylate and dicarboxylate metabolism: 1, 1
- Oxidoreduction of electron transfer metabolites: 1, 0
- SUCC transport: 1, 1
- ATP-driven transport: 1, 5
- Thiamine metabolism: 1, 0
- Aminosugar metabolism: 1, 2

Biomass reaction Biomass reaction: 0.000215957 10-Formyltetrahydrofolate + 0.497466 L-Alanine + 0.000215957 S-Adenosyl-L-methionine + 0.286451 L-Arginine + 0.233442 L-Asparagine + 0.233442 L-Aspartate + 52.4155 ATP + 0.00504062 Calcium + 0.00504062 Chloride + 0.000557809 Coenzyme A + 9.68419e-05 Co2+ + 0.129292 CTP + 0.000686609 Cu2+ + 0.0886878 L-Cysteine + 0.0253397 DATP + 0.0261638 DCTP + 0.0261638 DGTP + 0.0253397 DTTP + 0.000215957 Flavin adenine dinucleotide oxidized + 0.00650293 Fe2+ + 0.00756142 Fe3+ + 0.254849 L-Glutamine + 0.254849 L-Glutamate + 0.59329 Glycine + 0.208303 GTP + 47.0666 H2O + 0.0917461 L-Histidine + 0.281354 L-Isoleucine + 0.189029 Potassium + 0.436303 L-Leucine + 0.332324 L-Lysine + 0.148832 L-Methionine + 0.00840103 Magnesium + 0.000215957 5,10-Methylenetetrahydrofolate + 0.000669178 Mn2+ + 9.68419e-05 Menaquinol 8 + 0.00177318 Nicotinamide adenine dinucleotide + 0.000432883 Nicotinamide adenine dinucleotide phosphate + 0.179414 L-Phenylalanine + 0.214074 L-Proline + 0.000215957 Pyridoxal 5'-phosphate + 0.000215957 Riboflavin + 0.208977 L-Serine + 0.004201 Sulfate + 0.000215957 5,6,7,8-Tetrahydrofolate + 0.000215957 Thiamine diphosphate + 0.245675 L-Threonine + 0.0550478 L-Tryptophan + 0.133541 L-Tyrosine + 0.0968419 Undecaprenyl-diphospho-N-acetylmuramoyl-(N-acetylglucosamine)-L-ala-D-glu-meso-2,6-diaminopimeloyl-D-ala-D-ala + 0.139553 UTP + 0.409798 L-Valine + 0.000330231 Zinc => 52.2462 ADP + 52.2462 H+ + 52.242 Phosphate + 0.749462 Diphosphate